One subsystem of EMBL GEMs Chryseobacterium taihuense CGMCC 1 10941, a genome-scale metabolic model of Chryseobacterium taihuense CGMCC 1 10941: 3 reactions and 4 genes.
The model file names no subsystems; reactions are grouped by the subsystem or pathway that their identifiers have in BiGG, VMH, KEGG or MetaCyc, so a group may be only a fragment of its pathway.

- Crotonoyl-CoA + H+ + NADH -> Butanoyl-CoA + NAD+ in the cytosol. Acyl-CoA dehydrogenase (butanoyl-CoA) (EC 1.3.99.2), encoded by WP_089741902.1 or WP_089743763.1 or WP_089744755.1.
- H+ + Trans-Hex-2-enoyl-CoA + NADH -> Hexanoyl-CoA (n-C6:0CoA) + NAD+ in the cytosol. Acyl-CoA dehydrogenase (hexanoyl-CoA) (EC 1.3.1.44), encoded by WP_089741902.1.
- ATP + CoA + Tetradecanoate (n-C14:0) -> AMP + Diphosphate + Tetradecanoyl-CoA (n-C14:0CoA) in the cytosol. Fatty acid  CoA ligase  tetradecanoate, encoded by WP_089745288.1.

Subsystem: Fatty Acid Degradation